Pathway: alpha-Linolenic acid metabolism - Yersinia ruckeri YRB
KEGG pathway yru00592
Organism: Yersinia ruckeri YRB (Prokaryotes > Bacteria > Enterobacteria > Yersinia)
The steps and any description are KEGG's general ones. This genome's genes are matched to them by orthology.
Class: Metabolism > Lipid metabolism

Reactions
* 3-Oxo-OPC8-CoA => OPC6-CoA. OPC6-CoA + Acetyl-CoA <=> CoA + 3-Oxo-OPC8-CoA (R07891, EC 2.3.1.16). Catalysed by acetyl-CoA acyltransferase: fadA (BD65_1677), fadI (BD65_901).
* 3-Oxo-OPC6-CoA => OPC4-CoA. OPC4-CoA + Acetyl-CoA <=> CoA + 3-Oxo-OPC6-CoA (R07895, EC 2.3.1.16). Catalysed by acetyl-CoA acyltransferase: fadA, fadI.
* 3-Oxo-OPC4-CoA => (+)-7-Isojasmonic acid CoA. (+)-7-Isojasmonic acid CoA + Acetyl-CoA <=> CoA + 3-Oxo-OPC4-CoA (R07899, EC 2.3.1.16). Catalysed by acetyl-CoA acyltransferase: fadA, fadI.
* Phosphatidylcholine => (9Z,12Z,15Z)-Octadecatrienoic acid. Phosphatidylcholine + H2O <=> 1-Acyl-sn-glycero-3-phosphocholine + (9Z,12Z,15Z)-Octadecatrienoic acid (R07859, EC 3.1.1.4). Catalysed by phospholipase A1/A2: pldA (BD65_1741).
* Phosphatidylcholine => (9Z,12Z,15Z)-Octadecatrienoic acid. Phosphatidylcholine + H2O <=> 2-Acyl-sn-glycero-3-phosphocholine + (9Z,12Z,15Z)-Octadecatrienoic acid (R07860, EC 3.1.1.32). Catalysed by phospholipase A1/A2: pldA.
